Nucleotides in Prosthecomicrobium hirschii 16
Subsystem of EMBL GEMs Prosthecomicrobium hirschii 16, a genome-scale metabolic model of Prosthecomicrobium hirschii 16. It holds 4 reactions and 3 genes.
The model file names no subsystems; reactions are grouped by the subsystem or pathway that their identifiers have in BiGG, VMH, KEGG or MetaCyc, so a group may be only a fragment of its pathway.

1. Adenylate kinase (d form) (ADKd)
   DAMP + DATP <-> 2 DADP  (cytosol)
   Genes: WP_054357624.1

2. Adenylate kinase (CPK1)
   CMP + CTP <-> 2 CDP  (cytosol)
   Genes: WP_054357624.1

3. Adenylate kinase (CYTK2_1)
   CTP + DCMP <-> CDP + DCDP  (cytosol)
   Genes: WP_054357624.1

4. Sulfate adenylyltransferase (SADT), EC 2.7.7.4
   ATP + H+ + Sulfate -> Adenosine 5'-phosphosulfate + Diphosphate  (cytosol)
   Genes: WP_054360173.1 and WP_054362166.1